# Amino sugar and nucleotide sugar metabolism - Thermococcus indicus
KEGG pathway tic00520
Organism: Thermococcus indicus (Prokaryotes > Archaea > Methanobacteriota > Thermococcus)
The steps and any description are KEGG's general ones. This genome's genes are matched to them by orthology.
Class: Metabolism > Glycan biosynthesis and metabolism

## GDP-Man biosynthesis, Fru-6P => GDP-Man (module M01000, complete in this genome)
(1) D-Fructose 6-phosphate <=> D-Mannose 6-phosphate. D-Mannose 6-phosphate <=> D-Fructose 6-phosphate (R00772, EC 5.3.1.8). Catalysed by mannose-1-phosphate guanylyltransferase / mannose-6-phosphate isomerase: FH039_03975.
(2) D-Mannose 6-phosphate <=> D-Mannose 1-phosphate (R01818, EC 5.4.2.8). Catalysed by phosphomannomutase / phosphoglucomutase: glmM (FH039_03985).
(3) D-Mannose 1-phosphate <=> GDP-mannose. GTP + D-Mannose 1-phosphate <=> Diphosphate + GDP-mannose (R00885, EC 2.7.7.13). Catalysed by mannose-1-phosphate guanylyltransferase: FH039_04310, FH039_07670; mannose-1-phosphate guanylyltransferase / mannose-6-phosphate isomerase: FH039_03975.

## UDP-GlcNAc biosynthesis, prokaryotes, Fru-6P => UDP-GlcNAc (module M00909, partly present)
(1) D-Fructose 6-phosphate => D-Glucosamine 6-phosphate. L-Glutamine + D-Fructose 6-phosphate <=> L-Glutamate + D-Glucosamine 6-phosphate (R00768, EC 2.6.1.16). Catalysed by glutamine---fructose-6-phosphate transaminase (isomerizing): FH039_07595, glmS (FH039_08435).
(2) D-Glucosamine 6-phosphate <=> alpha-D-Glucosamine 1-phosphate. Reaction R02060. No gene is listed for this step.
(3) alpha-D-Glucosamine 1-phosphate => N-Acetyl-alpha-D-glucosamine 1-phosphate. Acetyl-CoA + alpha-D-Glucosamine 1-phosphate <=> CoA + N-Acetyl-alpha-D-glucosamine 1-phosphate (R05332, EC 2.3.1.157). Catalysed by UDP-N-acetylglucosamine diphosphorylase / glucose-1-phosphate thymidylyltransferase / UDP-N-acetylgalactosamine diphosphorylase / glucosamine-1-phosphate N-acetyltransferase / galactosamine-1-phosphate N-acetyltransferase: FH039_04770.
(4) N-Acetyl-alpha-D-glucosamine 1-phosphate => UDP-N-acetyl-alpha-D-glucosamine. UTP + N-Acetyl-alpha-D-glucosamine 1-phosphate <=> Diphosphate + UDP-N-acetyl-alpha-D-glucosamine (R00416, EC 2.7.7.23). Catalysed by UDP-N-acetylglucosamine diphosphorylase / glucose-1-phosphate thymidylyltransferase / UDP-N-acetylgalactosamine diphosphorylase / glucosamine-1-phosphate N-acetyltransferase / galactosamine-1-phosphate N-acetyltransferase: FH039_04770.

## UDP-GalNAc biosynthesis, Fru-6P => UDP-GalNAc (module M01002, partly present)
(1) D-Fructose 6-phosphate => D-Glucosamine 6-phosphate. Reaction R00768 (FH039_07595, glmS), as in step 1 of module M00909.
(2) D-Glucosamine 6-phosphate <=> D-Galactosamine 6-phosphate. Reaction R12220. No gene is listed for this step.
(3) D-Galactosamine 6-phosphate <=> alpha-D-Galactosamine 1-phosphate. Reaction R12221. No gene is listed for this step.
(4) alpha-D-Galactosamine 1-phosphate => N-Acetyl-alpha-D-galactosamine 1-phosphate. Acetyl-CoA + alpha-D-Galactosamine 1-phosphate <=> CoA + N-Acetyl-alpha-D-galactosamine 1-phosphate (R12242, EC 2.3.1.276). Catalysed by UDP-N-acetylglucosamine diphosphorylase / glucose-1-phosphate thymidylyltransferase / UDP-N-acetylgalactosamine diphosphorylase / glucosamine-1-phosphate N-acetyltransferase / galactosamine-1-phosphate N-acetyltransferase: FH039_04770.
(5) N-Acetyl-alpha-D-galactosamine 1-phosphate <=> UDP-N-acetyl-D-galactosamine. UTP + N-Acetyl-alpha-D-galactosamine 1-phosphate <=> Diphosphate + UDP-N-acetyl-D-galactosamine (R10183, EC 2.7.7.83). Catalysed by UDP-N-acetylglucosamine diphosphorylase / glucose-1-phosphate thymidylyltransferase / UDP-N-acetylgalactosamine diphosphorylase / glucosamine-1-phosphate N-acetyltransferase / galactosamine-1-phosphate N-acetyltransferase: FH039_04770.

## UDP-Glc biosynthesis, Glc => UDP-Glc (module M00549, partly present)
(1) alpha-D-Glucose => alpha-D-Glucose 6-phosphate. Reaction R01786 or R02189. No gene is listed for this step.
(2) alpha-D-Glucose 6-phosphate <=> D-Glucose 1-phosphate. D-Glucose 1-phosphate <=> alpha-D-Glucose 6-phosphate (R00959, EC 5.4.2.2). Catalysed by phosphomannomutase / phosphoglucomutase: glmM.
(3) D-Glucose 1-phosphate <=> UDP-glucose. UTP + D-Glucose 1-phosphate <=> Diphosphate + UDP-glucose (R00289, EC 2.7.7.9). Catalysed by UTP--glucose-1-phosphate uridylyltransferase: galU (FH039_01870).

## Further reactions
* UDP-glucose => UDP-glucuronate. UDP-glucose + H2O + 2 NAD+ <=> UDP-glucuronate + 2 NADH + 2 H+ (R00286, EC 1.1.1.22). Catalysed by UDPglucose 6-dehydrogenase: FH039_01875.
* UDP-glucose <=> UDP-alpha-D-galactose (R00291, EC 5.1.3.2). Catalysed by UDP-glucose 4-epimerase: FH039_01720.
* UDP-N-acetyl-alpha-D-glucosamine <=> UDP-N-acetyl-D-mannosamine (R00420, EC 5.1.3.14). Catalysed by UDP-N-acetylglucosamine 2-epimerase (non-hydrolysing): FH039_05730.
* alpha-D-Glucose 6-phosphate <=> beta-D-Fructose 6-phosphate (R02740, EC 5.3.1.9). Catalysed by glucose-6-phosphate isomerase, archaeal: FH039_03965.
* alpha-D-Glucose 6-phosphate <=> D-Fructose 6-phosphate (R13199, EC 5.3.1.9). Catalysed by glucose-6-phosphate isomerase, archaeal: FH039_03965.
* D-Glucose 1-phosphate => dTDP-glucose. dTTP + D-Glucose 1-phosphate <=> Diphosphate + dTDP-glucose (R02328, EC 2.7.7.24). Catalysed by glucose-1-phosphate thymidylyltransferase: FH039_01735; UDP-N-acetylglucosamine diphosphorylase / glucose-1-phosphate thymidylyltransferase / UDP-N-acetylgalactosamine diphosphorylase / glucosamine-1-phosphate N-acetyltransferase / galactosamine-1-phosphate N-acetyltransferase: FH039_04770.

## Modules complete in this genome
* GDP-Man biosynthesis, Fru-6P => GDP-Man (M01000)
